Pantothenate and CoA biosynthesis - Limosilactobacillus vaginalis
KEGG pathway lva00770
Organism: Limosilactobacillus vaginalis (Prokaryotes > Bacteria > Bacilli > Limosilactobacillus)
Derived from the reference map by orthology, which does not show that the pathway is active here.
Class: Metabolism > Metabolism of cofactors and vitamins

[Coenzyme A biosynthesis, pantothenate => CoA (module M00120, complete in this genome)]
1. Pantothenate => D-4'-Phosphopantothenate. ATP + Pantothenate <=> ADP + D-4'-Phosphopantothenate (R03018, EC 2.7.1.33). Catalysed by type I pantothenate kinase: LV515_08100.
2. D-4'-Phosphopantothenate => (R)-4'-Phosphopantothenoyl-L-cysteine. CTP + D-4'-Phosphopantothenate + L-Cysteine <=> CMP + Diphosphate + (R)-4'-Phosphopantothenoyl-L-cysteine (R04231, EC 6.3.2.5). Catalysed by phosphopantothenoylcysteine decarboxylase / phosphopantothenate---cysteine ligase: coaBC (LV515_05645).
3. (R)-4'-Phosphopantothenoyl-L-cysteine => Pantetheine 4'-phosphate. (R)-4'-Phosphopantothenoyl-L-cysteine <=> Pantetheine 4'-phosphate + CO2 (R03269, EC 4.1.1.36). Catalysed by phosphopantothenoylcysteine decarboxylase / phosphopantothenate---cysteine ligase: coaBC.
4. Pantetheine 4'-phosphate <=> Dephospho-CoA. ATP + Pantetheine 4'-phosphate <=> Diphosphate + Dephospho-CoA (R03035, EC 2.7.7.3). Catalysed by pantetheine-phosphate adenylyltransferase: coaD (LV515_03205).
5. Dephospho-CoA => CoA. ATP + Dephospho-CoA <=> ADP + CoA (R00130, EC 2.7.1.24). Catalysed by dephospho-CoA kinase: LV515_05995.

[Further reactions]
  2-Dehydropantoate <=> (R)-Pantoate. (R)-Pantoate + NADP+ <=> 2-Dehydropantoate + NADPH + H+ (R02472, EC 1.1.1.169). Catalysed by 2-dehydropantoate 2-reductase: LV515_09030.
  CoA + Apo-[acyl-carrier protein] => Acyl-carrier protein + Adenosine 3',5'-bisphosphate. CoA + Apo-[acyl-carrier protein] <=> Adenosine 3',5'-bisphosphate + Acyl-carrier protein (R01625, EC 2.7.8.7). Catalysed by holo-[acyl-carrier protein] synthase: LV515_01205.
  Pantetheine => Pantetheine 4'-phosphate. ATP + Pantetheine <=> ADP + Pantetheine 4'-phosphate (R02971, EC 2.7.1.33). Catalysed by type I pantothenate kinase: LV515_08100.
  N-((R)-Pantothenoyl)-L-cysteine => (R)-4'-Phosphopantothenoyl-L-cysteine. ATP + N-((R)-Pantothenoyl)-L-cysteine <=> ADP + (R)-4'-Phosphopantothenoyl-L-cysteine (R04391, EC 2.7.1.33). Catalysed by type I pantothenate kinase: LV515_08100.

[Modules complete in this genome]
  Coenzyme A biosynthesis, pantothenate => CoA (M00120)
